# Chromatin organisation > post-translational histone modification > histone acetylation > NuA4 histone acetyltransferase complex > module shared with NuA4/SWR1 complexes > recruitment factor component SWC4

Organism: Brassica rapa
Source: MapMan bin assignment (PLAZA 5.0)

Genes assigned to this bin (2):
- BraA05t19061Z
- BraSC79t46677Z

Identifier: 12.3.1.1.5.3
Parent bin: Chromatin organisation > post-translational histone modification > histone acetylation > NuA4 histone acetyltransferase complex > module shared with NuA4/SWR1 complexes
